A KEGG organism pathway
Organism: Paenisporosarcina cavernae (Prokaryotes > Bacteria > Bacilli > Paenisporosarcina)
Projected from a reference pathway through KEGG orthologs, so not all of it need apply to this organism.
Only part of this genome's gene assignments is listed here.

Reactions
* Chloroacetic acid => Glycolate. Chloroacetic acid + H2O <=> Glycolate + Hydrochloric acid (R05287, EC 3.8.1.2). Catalysed by 2-haloacid dehalogenase: D3873_11915.

This pathway is Chlorocyclohexane and chlorobenzene degradation - Paenisporosarcina cavernae.
KEGG pathway paek00361
Class: Metabolism > Xenobiotics biodegradation and metabolism
